Dimethylallyl diphosphate biosynthesis in Trichormus variabilis SAG 1403-4b

Class: Isoprenoid biosynthesis. Proteins placed by automatic annotation (unreviewed entries).

Sub-pathway: dimethylallyl diphosphate from (2E)-4-hydroxy-3-methylbutenyl diphosphate
Step 1 of 1: 4-hydroxy-3-methylbut-2-enyl diphosphate reductase (EC 1.17.7.4). Genes: ispH (DSM107003_20450, A0A3S1BZ52)
  isopentenyl diphosphate + 2 oxidized [2Fe-2S]-[ferredoxin] + H2O = (2E)-4-hydroxy-3-methylbut-2-enyl diphosphate + 2 reduced [2Fe-2S]-[ferredoxin] + 2 H(+) [RHEA:24488]
  dimethylallyl diphosphate + 2 oxidized [2Fe-2S]-[ferredoxin] + H2O = (2E)-4-hydroxy-3-methylbut-2-enyl diphosphate + 2 reduced [2Fe-2S]-[ferredoxin] + 2 H(+) [RHEA:24825]
